A KEGG organism pathway
Organism: Gordonia bronchialis (Prokaryotes > Bacteria > Actinomycetota > Gordonia)
Projected from a reference pathway through KEGG orthologs, so not all of it need apply to this organism.

Reactions
- Cholesterol => Cholest-4-en-3-one. Cholesterol + Oxygen <=> Cholest-4-en-3-one + Hydrogen peroxide (R01459, EC 1.1.3.6). Catalysed by cholesterol oxidase: Gbro_1204, Gbro_1728, Gbro_2398, Gbro_2399, Gbro_4774.
- Cholest-4-en-3-one => Delta4-Dafachronic acid. Cholest-4-en-3-one + 6 Reduced ferredoxin + 6 H+ + 3 Oxygen <=> Delta4-Dafachronic acid + 6 Oxidized ferredoxin + 4 H2O (R11357, EC 1.14.15.29). Catalysed by cholest-4-en-3-one 26-monooxygenase: Gbro_3970, Gbro_3974.
- Androstenedione => Androsta-1,4-diene-3,17-dione. Androstenedione + Acceptor <=> Androsta-1,4-diene-3,17-dione + Reduced acceptor (R09884, EC 1.3.99.4). Catalysed by 3-oxosteroid 1-dehydrogenase: Gbro_0895.
- Androsta-1,4-diene-3,17-dione => 9alpha-Hydroxyandrosta-1,4-diene-3,17-dione. Androsta-1,4-diene-3,17-dione + 2 Reduced ferredoxin + 2 H+ + Oxygen <=> 9alpha-Hydroxyandrosta-1,4-diene-3,17-dione + 2 Oxidized ferredoxin + H2O (R09860, EC 1.14.15.30). Catalysed by 3-ketosteroid 9alpha-monooxygenase subunit A: Gbro_0919; 3-ketosteroid 9alpha-monooxygenase subunit B: Gbro_0320, Gbro_3782.
- 3-Hydroxy-9,10-secoandrosta-1,3,5(10)-triene-9,17-dione => 3,4-Dihydroxy-9,10-secoandrosta-1,3,5(10)-triene-9,17-dione. 3-Hydroxy-9,10-secoandrosta-1,3,5(10)-triene-9,17-dione + Reduced FMN + Oxygen <=> 3,4-Dihydroxy-9,10-secoandrosta-1,3,5(10)-triene-9,17-dione + FMN + H2O (R09819, EC 1.14.14.12). Catalysed by 3-hydroxy-9,10-secoandrosta-1,3,5(10)-triene-9,17-dione monooxygenase: Gbro_0920; 3-hydroxy-9,10-secoandrosta-1,3,5(10)-triene-9,17-dione monooxygenase reductase component: Gbro_0922.
- 3,4-Dihydroxy-9,10-secoandrosta-1,3,5(10)-triene-9,17-dione => 3-Hydroxy-5,9,17-trioxo-4,5:9,10-disecoandrosta-1(10),2-dien-4-oate. 3,4-Dihydroxy-9,10-secoandrosta-1,3,5(10)-triene-9,17-dione + Oxygen <=> 3-Hydroxy-5,9,17-trioxo-4,5:9,10-disecoandrosta-1(10),2-dien-4-oate (R04597, EC 1.13.11.25). Catalysed by 3,4-dihydroxy-9,10-secoandrosta-1,3,5(10)-triene-9,17-dione 4,5-dioxygenase: Gbro_0921.
- 3-[(3aS,4S,7aS)-7a-Methyl-1,5-dioxo-octahydro-1H-inden-4-yl]propanoate => 3-[(3aS,4S,7aS)-7a-Methyl-1,5-dioxo-octahydro-1H-inden-4-yl]propanoyl-CoA. ATP + 3-[(3aS,4S,7aS)-7a-Methyl-1,5-dioxo-octahydro-1H-inden-4-yl]propanoate + CoA <=> AMP + Diphosphate + 3-[(3aS,4S,7aS)-7a-Methyl-1,5-dioxo-octahydro-1H-inden-4-yl]propanoyl-CoA (R10769, EC 6.2.1.41). Catalysed by HIP---CoA ligase: Gbro_3996.
- 3-[(3aS,4S,7aS)-7a-Methyl-1,5-dioxo-octahydro-1H-inden-4-yl]propanoyl-CoA <=> 3-[(3aS,4S,5R,7aS)-5-Hydroxy-7a-methyl-1-oxooctahydro-1H-inden-4-yl]propanoyl-CoA (R13475, EC 1.1.-.-). Catalysed by hydroxylacyl dehydrogenase: Gbro_3994.
- 3-[(3aS,4S,5R,7aS)-5-Hydroxy-7a-methyl-1-oxooctahydro-1H-inden-4-yl]propanoyl-CoA => (2E)-3-[(3aS,4S,5R,7aS)-5-Hydroxy-7a-methyl-1-oxooctahydro-1H-inden-4-yl]prop-2-enoyl-CoA. 3-[(3aS,4S,5R,7aS)-5-Hydroxy-7a-methyl-1-oxooctahydro-1H-inden-4-yl]propanoyl-CoA + Acceptor <=> (2E)-3-[(3aS,4S,5R,7aS)-5-Hydroxy-7a-methyl-1-oxooctahydro-1H-inden-4-yl]prop-2-enoyl-CoA + Reduced acceptor (R13476, EC 1.3.99.-). Catalysed by 5OH-HIP-CoA dehydrogenase: Gbro_0926; 5OH-HIP-CoA dehydrogenase: Gbro_3995.
- (2E)-3-[(3aS,4S,5R,7aS)-5-Hydroxy-7a-methyl-1-oxooctahydro-1H-inden-4-yl]prop-2-enoyl-CoA => 3-[(3aS,4S,5R,7aS)-5-Hydroxy-7a-methyl-1-oxooctahydro-1H-inden-4-yl]-3-hydroxypropanoyl-CoA. (2E)-3-[(3aS,4S,5R,7aS)-5-Hydroxy-7a-methyl-1-oxooctahydro-1H-inden-4-yl]prop-2-enoyl-CoA + H2O <=> 3-[(3aS,4S,5R,7aS)-5-Hydroxy-7a-methyl-1-oxooctahydro-1H-inden-4-yl]-3-hydroxypropanoyl-CoA (R13477, EC 4.2.1.-). Catalysed by enoyl-CoA hydratase: Gbro_0758.
- 3-[(3aS,4S,5R,7aS)-5-Hydroxy-7a-methyl-1-oxooctahydro-1H-inden-4-yl]-3-hydroxypropanoyl-CoA <=> 3-[(3aS,4S,5R,7aS)-5-Hydroxy-7a-methyl-1-oxooctahydro-1H-inden-4-yl]-3-oxopropanoyl-CoA (R13478). Catalysed by 3-hydroxyl acyl-CoA dehydrogenase: Gbro_3979.
- 3-[(3aS,4S,5R,7aS)-5-Hydroxy-7a-methyl-1-oxooctahydro-1H-inden-4-yl]-3-oxopropanoyl-CoA => Acetyl-CoA + (3aS,4S,5R,7aS)-5-Hydroxy-7a-methyl-1-oxooctahydro-1H-indene-4-carboxyl-CoA. 3-[(3aS,4S,5R,7aS)-5-Hydroxy-7a-methyl-1-oxooctahydro-1H-inden-4-yl]-3-oxopropanoyl-CoA + CoA <=> (3aS,4S,5R,7aS)-5-Hydroxy-7a-methyl-1-oxooctahydro-1H-indene-4-carboxyl-CoA + Acetyl-CoA (R13479, EC 2.3.1.16). Catalysed by acetyl-CoA acyltransferase: Gbro_0453, Gbro_0912, Gbro_3971, Gbro_3993.
- (3aS,4S,5R,7aS)-5-Hydroxy-7a-methyl-1-oxooctahydro-1H-indene-4-carboxyl-CoA <=> (7aS)-7a-Methyl-1,5-dioxo-2,3,5,6,7,7a-hexahydro-1H-indene-4-carboxyl-CoA (R13480). Catalysed by hydroxylacyl dehydrogenase: Gbro_3994; acyl-CoA dehydrogenase: Gbro_3984.
- (7aS)-7a-Methyl-1,5-dioxo-2,3,5,6,7,7a-hexahydro-1H-indene-4-carboxyl-CoA => (3R)-2-(2-carboxyethyl)-3-methyl-6-oxocyclohex-1-ene-1-carboxyl-CoA. (7aS)-7a-Methyl-1,5-dioxo-2,3,5,6,7,7a-hexahydro-1H-indene-4-carboxyl-CoA + H2O <=> (3R)-2-(2-carboxyethyl)-3-methyl-6-oxocyclohex-1-ene-1-carboxyl-CoA (R13481, EC 4.1.-.-). Catalysed by HIEC-CoA hydrolase: Gbro_3981.
- (3R)-2-(2-carboxyethyl)-3-methyl-6-oxocyclohex-1-ene-1-carboxyl-CoA => 9-Carboxy-6-methyl-3,7-dioxononanoyl-CoA. (3R)-2-(2-carboxyethyl)-3-methyl-6-oxocyclohex-1-ene-1-carboxyl-CoA + H2O <=> 9-Carboxy-6-methyl-3,7-dioxononanoyl-CoA (R13482, EC 4.1.-.-). Catalysed by COCHEA-CoA hydrolase alpha subunit: Gbro_3982; COCHEA-CoA hydrolase beta subunit: Gbro_3983.
- 9-Carboxy-6-methyl-3,7-dioxononanoyl-CoA => Acetyl-CoA + 7-Carboxy-4-methyl-5-oxoheptanoyl-CoA. 9-Carboxy-6-methyl-3,7-dioxononanoyl-CoA + CoA <=> 7-Carboxy-4-methyl-5-oxoheptanoyl-CoA + Acetyl-CoA (R13483, EC 2.3.1.16). Catalysed by acetyl-CoA acyltransferase: Gbro_0453, Gbro_0912, Gbro_3971, Gbro_3993.
- 7-Carboxy-4-methyl-5-oxoheptanoyl-CoA => (2E)-7-Carboxy-4-methyl-5-oxohept-2-enoyl-CoA. 7-Carboxy-4-methyl-5-oxoheptanoyl-CoA + Acceptor <=> (2E)-7-Carboxy-4-methyl-5-oxohept-2-enoyl-CoA + Reduced acceptor (R13484, EC 1.3.99.-). Catalysed by acyl-CoA dehydrogenase: Gbro_0928; acyl-CoA dehydrogenase: Gbro_0927.
- (2E)-7-Carboxy-4-methyl-5-oxohept-2-enoyl-CoA => 7-Carboxy-3-hydroxy-4-methyl-5-oxoheptanoyl-CoA. (2E)-7-Carboxy-4-methyl-5-oxohept-2-enoyl-CoA + H2O <=> 7-Carboxy-3-hydroxy-4-methyl-5-oxoheptanoyl-CoA (R13485, EC 4.2.1.-). Catalysed by enoyl-CoA hydratase: Gbro_0929.
- Delta4-Dafachronic acid => (25S)-3-Oxocholest-4-en-26-oyl-CoA. ATP + Delta4-Dafachronic acid + CoA <=> AMP + Diphosphate + (25S)-3-Oxocholest-4-en-26-oyl-CoA (R10770, EC 6.2.1.42). Catalysed by 3-oxocholest-4-en-26-oate---CoA ligase: Gbro_0888, Gbro_3959.
- (25S)-3-Oxocholest-4-en-26-oyl-CoA => 3-Oxocholest-4,24-dien-26-oyl-CoA. (25S)-3-Oxocholest-4-en-26-oyl-CoA + Acceptor <=> 3-Oxocholest-4,24-dien-26-oyl-CoA + Reduced acceptor (R13463, EC 1.3.99.-). Catalysed by 3-oxocholest-4-en-26-oyl-CoA dehydrogenase alpha subunit: Gbro_3955; 3-oxocholest-4-en-26-oyl-CoA dehydrogenase beta subunit: Gbro_3956.
- (25R)-3-Oxocholest-4-en-26-oate => (25R)-3-Oxocholest-4-en-26-oyl-CoA. (25R)-3-Oxocholest-4-en-26-oate + ATP + CoA <=> (25R)-3-Oxocholest-4-en-26-oyl-CoA + AMP + Diphosphate (R13461, EC 6.2.1.42). Catalysed by 3-oxocholest-4-en-26-oate---CoA ligase: Gbro_0888, Gbro_3959.
- (25R)-3-Oxocholest-4-en-26-oyl-CoA <=> (25S)-3-Oxocholest-4-en-26-oyl-CoA (R13462, EC 5.1.99.4). Catalysed by alpha-methylacyl-CoA racemase: Gbro_3775.
- 5-Androstene-3,17-dione <=> Androstenedione (R09955, EC 5.3.3.1). Catalysed by steroid Delta-isomerase: Gbro_3969, Gbro_4817.
- 3,24-Dioxocholest-4-en-26-oyl-CoA => Propanoyl-CoA + 3-Oxochol-4-en-24-oyl-CoA. 3,24-Dioxocholest-4-en-26-oyl-CoA + CoA <=> 3-Oxochol-4-en-24-oyl-CoA + Propanoyl-CoA (R13467, EC 2.3.1.16). Catalysed by acetyl-CoA acyltransferase: Gbro_0453, Gbro_0912, Gbro_3971, Gbro_3993.
- 3-Oxochol-4-en-24-oyl-CoA => 3-Oxochol-4,22-dien-24-oyl-CoA. 3-Oxochol-4-en-24-oyl-CoA + Acceptor <=> 3-Oxochol-4,22-dien-24-oyl-CoA + Reduced acceptor (R13468, EC 1.3.99.-). Catalysed by 3-oxochol-4-en-24-oyl-CoA dehydrogenase: Gbro_0882.
- 3-Oxochol-4,22-dien-24-oyl-CoA => (22S)-Hydroxy-3-oxochol-4-en-24-oyl-CoA. 3-Oxochol-4,22-dien-24-oyl-CoA + H2O <=> (22S)-Hydroxy-3-oxochol-4-en-24-oyl-CoA (R13469). Catalysed by 3-oxochol-4,22-dien-24-oyl-CoA hydratase (S-form): Gbro_0894.
- (22S)-Hydroxy-3-oxochol-4-en-24-oyl-CoA => 3,22-Dioxochol-4-en-24-oyl-CoA. (22S)-Hydroxy-3-oxochol-4-en-24-oyl-CoA + NAD+ <=> 3,22-Dioxochol-4-en-24-oyl-CoA + NADH + H+ (R13470, EC 1.1.1.-). Catalysed by (22S)-hydroxy-3-oxochol-4-en-24-oyl-CoA dehydrogenase: Gbro_3953.
- 3,22-Dioxochol-4-en-24-oyl-CoA => Acetyl-CoA + 3-Oxopregnene-20-carboxyl-CoA. 3,22-Dioxochol-4-en-24-oyl-CoA + CoA <=> 3-Oxopregnene-20-carboxyl-CoA + Acetyl-CoA (R13471, EC 2.3.1.16). Catalysed by acetyl-CoA acyltransferase: Gbro_0453, Gbro_0912, Gbro_3971, Gbro_3993.
- 3-Oxopregnene-20-carboxyl-CoA => 3-Oxo-4,17-pregnadiene-20-carboxyl-CoA. 3-Oxopregnene-20-carboxyl-CoA + Acceptor <=> 3-Oxo-4,17-pregnadiene-20-carboxyl-CoA + Reduced acceptor (R13472). Catalysed by 3-oxo-4-pregnene-20-carboxyl-CoA dehydrogenase alpha subunit: Gbro_0883; 3-oxo-4-pregnene-20-carboxyl-CoA dehydrogenase beta subunit: Gbro_0884.
- 3-Oxo-4,17-pregnadiene-20-carboxyl-CoA => 17-Hydroxy-3-oxo-4-pregnene-20-carboxyl-CoA. 3-Oxo-4,17-pregnadiene-20-carboxyl-CoA + H2O <=> 17-Hydroxy-3-oxo-4-pregnene-20-carboxyl-CoA (R13473, EC 4.2.1.-). Catalysed by 3-oxo-4,17-pregnadiene-20-carboxyl-CoA hydratase alpha subunit: Gbro_0885; 3-oxo-4,17-pregnadiene-20-carboxyl-CoA hydratase beta subunit: Gbro_0886.
- 17-Hydroxy-3-oxo-4-pregnene-20-carboxyl-CoA => Propanoyl-CoA + Androstenedione. 17-Hydroxy-3-oxo-4-pregnene-20-carboxyl-CoA <=> Androstenedione + Propanoyl-CoA (R13474, EC 4.1.3.-). Catalysed by 17-hydroxy-3-oxo-4-pregnene-20-carboxyl-CoA lyase: Gbro_0887.

The pathway described above: Steroid degradation - Gordonia bronchialis
KEGG pathway gbr00984
Class: Metabolism > Xenobiotics biodegradation and metabolism
